Galactose metabolism in Chryseobacterium artocarpi

Class: Carbohydrate metabolism. Proteins placed by automatic annotation (unreviewed entries).

Member: UDP-glucose 4-epimerase (EC 5.1.3.2). Genes: BBI01_06185 (A0A1B8ZXG7)
  UDP-alpha-D-glucose = UDP-alpha-D-galactose [RHEA:22168]
